Fatty acid degradation - Sphingomonas naphthae
KEGG pathway snap00071
Organism: Sphingomonas naphthae (Prokaryotes > Bacteria > Alphaproteobacteria > Sphingomonas)
Derived from the reference map by orthology, which does not show that the pathway is active here.
Class: Metabolism > Lipid metabolism

beta-Oxidation (module M00087, complete in this genome)
Step 1: Palmitoyl-CoA => trans-Hexadec-2-enoyl-CoA. Palmitoyl-CoA + FAD <=> trans-Hexadec-2-enoyl-CoA + FADH2 (R01279, EC 1.3.8.7). Catalysed by acyl-CoA dehydrogenase: PQ455_11090, PQ455_11135, PQ455_17945.
Step 2: trans-Hexadec-2-enoyl-CoA <=> (S)-3-Hydroxyhexadecanoyl-CoA. (S)-3-Hydroxyhexadecanoyl-CoA <=> trans-Hexadec-2-enoyl-CoA + H2O (R04738, EC 4.2.1.17). Catalysed by enoyl-CoA hydratase: PQ455_09220.
Step 3: (S)-3-Hydroxyhexadecanoyl-CoA <=> 3-Oxopalmitoyl-CoA. (S)-3-Hydroxyhexadecanoyl-CoA + NAD+ <=> 3-Oxopalmitoyl-CoA + NADH + H+ (R04737, EC 1.1.1.35). Catalysed by 3-hydroxyacyl-CoA dehydrogenase: PQ455_08900.
Step 4: 3-Oxopalmitoyl-CoA <=> Tetradecanoyl-CoA + Acetyl-CoA. Tetradecanoyl-CoA + Acetyl-CoA <=> CoA + 3-Oxopalmitoyl-CoA (R03991, EC 2.3.1.16). Catalysed by acetyl-CoA acyltransferase: PQ455_08895, PQ455_18665.
Step 5: Tetradecanoyl-CoA => trans-Tetradec-2-enoyl-CoA. Tetradecanoyl-CoA + FAD <=> trans-Tetradec-2-enoyl-CoA + FADH2 (R03990, EC 1.3.8.7). Catalysed by acyl-CoA dehydrogenase: PQ455_11090, PQ455_11135, PQ455_17945.
Step 6: trans-Tetradec-2-enoyl-CoA <=> (S)-3-Hydroxytetradecanoyl-CoA. (S)-3-Hydroxytetradecanoyl-CoA <=> trans-Tetradec-2-enoyl-CoA + H2O (R04740, EC 4.2.1.17). Catalysed by enoyl-CoA hydratase: PQ455_09220.
Step 7: (S)-3-Hydroxytetradecanoyl-CoA <=> 3-Oxotetradecanoyl-CoA. (S)-3-Hydroxytetradecanoyl-CoA + NAD+ <=> 3-Oxotetradecanoyl-CoA + NADH (R04739, EC 1.1.1.35). Catalysed by 3-hydroxyacyl-CoA dehydrogenase: PQ455_08900.
Step 8: 3-Oxotetradecanoyl-CoA <=> Lauroyl-CoA + Acetyl-CoA. Lauroyl-CoA + Acetyl-CoA <=> CoA + 3-Oxotetradecanoyl-CoA (R03858, EC 2.3.1.16). Catalysed by acetyl-CoA acyltransferase: PQ455_08895, PQ455_18665.
Step 9: Lauroyl-CoA => 2-trans-Dodecenoyl-CoA. Lauroyl-CoA + FAD <=> 2-trans-Dodecenoyl-CoA + FADH2 (R03857, EC 1.3.8.7). Catalysed by acyl-CoA dehydrogenase: PQ455_11090, PQ455_11135, PQ455_17945.
Step 10: 2-trans-Dodecenoyl-CoA <=> (S)-3-Hydroxydodecanoyl-CoA. (S)-3-Hydroxydodecanoyl-CoA <=> 2-trans-Dodecenoyl-CoA + H2O (R04170, EC 4.2.1.17). Catalysed by enoyl-CoA hydratase: PQ455_09220.
Step 11: (S)-3-Hydroxydodecanoyl-CoA <=> 3-Oxododecanoyl-CoA. (S)-3-Hydroxydodecanoyl-CoA + NAD+ <=> 3-Oxododecanoyl-CoA + NADH + H+ (R04741, EC 1.1.1.35). Catalysed by 3-hydroxyacyl-CoA dehydrogenase: PQ455_08900.
Step 12: 3-Oxododecanoyl-CoA <=> Decanoyl-CoA + Acetyl-CoA. Decanoyl-CoA + Acetyl-CoA <=> CoA + 3-Oxododecanoyl-CoA (R04742, EC 2.3.1.16). Catalysed by acetyl-CoA acyltransferase: PQ455_08895, PQ455_18665.
Step 13: Decanoyl-CoA => trans-Dec-2-enoyl-CoA. Decanoyl-CoA + FAD <=> trans-Dec-2-enoyl-CoA + FADH2 (R04754, EC 1.3.8.7). Catalysed by acyl-CoA dehydrogenase: PQ455_11090, PQ455_11135, PQ455_17945.
Step 14: trans-Dec-2-enoyl-CoA <=> (S)-Hydroxydecanoyl-CoA. (S)-Hydroxydecanoyl-CoA <=> trans-Dec-2-enoyl-CoA + H2O (R04744, EC 4.2.1.17). Catalysed by enoyl-CoA hydratase: PQ455_09220.
Step 15: (S)-Hydroxydecanoyl-CoA <=> 3-Oxodecanoyl-CoA. (S)-Hydroxydecanoyl-CoA + NAD+ <=> 3-Oxodecanoyl-CoA + NADH + H+ (R04743, EC 1.1.1.35). Catalysed by 3-hydroxyacyl-CoA dehydrogenase: PQ455_08900.
Step 16: 3-Oxodecanoyl-CoA <=> Octanoyl-CoA + Acetyl-CoA. Octanoyl-CoA + Acetyl-CoA <=> CoA + 3-Oxodecanoyl-CoA (R03778, EC 2.3.1.16). Catalysed by acetyl-CoA acyltransferase: PQ455_08895, PQ455_18665.
Step 17: Octanoyl-CoA => trans-Oct-2-enoyl-CoA. Octanoyl-CoA + FAD <=> trans-Oct-2-enoyl-CoA + FADH2 (R03777, EC 1.3.8.7). Catalysed by acyl-CoA dehydrogenase: PQ455_11090, PQ455_11135, PQ455_17945.
Step 18: trans-Oct-2-enoyl-CoA <=> (S)-3-Hydroxyoctanoyl-CoA. (S)-3-Hydroxyoctanoyl-CoA <=> trans-Oct-2-enoyl-CoA + H2O (R04746, EC 4.2.1.17). Catalysed by enoyl-CoA hydratase: PQ455_09220.
Step 19: (S)-3-Hydroxyoctanoyl-CoA <=> 3-Oxooctanoyl-CoA. (S)-3-Hydroxyoctanoyl-CoA + NAD+ <=> 3-Oxooctanoyl-CoA + NADH + H+ (R04745, EC 1.1.1.35). Catalysed by 3-hydroxyacyl-CoA dehydrogenase: PQ455_08900.
Step 20: 3-Oxooctanoyl-CoA <=> Hexanoyl-CoA + Acetyl-CoA. Hexanoyl-CoA + Acetyl-CoA <=> CoA + 3-Oxooctanoyl-CoA (R04747, EC 2.3.1.16). Catalysed by acetyl-CoA acyltransferase: PQ455_08895, PQ455_18665.
Step 21: Hexanoyl-CoA => trans-Hex-2-enoyl-CoA. Hexanoyl-CoA + FAD <=> trans-Hex-2-enoyl-CoA + FADH2 (R04751, EC 1.3.8.7). Catalysed by acyl-CoA dehydrogenase: PQ455_11090, PQ455_11135, PQ455_17945.
Step 22: trans-Hex-2-enoyl-CoA <=> (S)-Hydroxyhexanoyl-CoA. (S)-Hydroxyhexanoyl-CoA <=> trans-Hex-2-enoyl-CoA + H2O (R04749, EC 4.2.1.17). Catalysed by enoyl-CoA hydratase: PQ455_09220.
Step 23: (S)-Hydroxyhexanoyl-CoA <=> 3-Oxohexanoyl-CoA. (S)-Hydroxyhexanoyl-CoA + NAD+ <=> 3-Oxohexanoyl-CoA + NADH + H+ (R04748, EC 1.1.1.35). Catalysed by 3-hydroxyacyl-CoA dehydrogenase: PQ455_08900.
Step 24: 3-Oxohexanoyl-CoA <=> Butanoyl-CoA + Acetyl-CoA. Acetyl-CoA + Butanoyl-CoA <=> CoA + 3-Oxohexanoyl-CoA (R01177, EC 2.3.1.16, 2.3.1.9). Catalysed by acetyl-CoA C-acetyltransferase: PQ455_10815, PQ455_10960, PQ455_18675, PQ455_18665; acetyl-CoA acyltransferase: PQ455_08895, PQ455_18665.
Step 25: Butanoyl-CoA => Crotonoyl-CoA. Butanoyl-CoA + FAD <=> FADH2 + Crotonoyl-CoA (R01175, EC 1.3.8.7). Catalysed by acyl-CoA dehydrogenase: PQ455_11090, PQ455_11135, PQ455_17945.
Step 26: Crotonoyl-CoA <=> (S)-3-Hydroxybutanoyl-CoA. (S)-3-Hydroxybutanoyl-CoA <=> Crotonoyl-CoA + H2O (R03026, EC 4.2.1.17). Catalysed by enoyl-CoA hydratase: PQ455_09220.
Step 27: (S)-3-Hydroxybutanoyl-CoA <=> Acetoacetyl-CoA. (S)-3-Hydroxybutanoyl-CoA + NAD+ <=> Acetoacetyl-CoA + NADH + H+ (R01975, EC 1.1.1.35). Catalysed by 3-hydroxyacyl-CoA dehydrogenase: PQ455_08900.
Step 28: Acetoacetyl-CoA <=> Acetyl-CoA. 2 Acetyl-CoA <=> CoA + Acetoacetyl-CoA (R00238, EC 2.3.1.16, 2.3.1.9). Catalysed by acetyl-CoA C-acetyltransferase: PQ455_10815, PQ455_10960, PQ455_18675, PQ455_18665; acetyl-CoA acyltransferase: PQ455_08895, PQ455_18665.

Further reactions
Hexadecanoic acid <=> Palmitoyl-CoA. ATP + Hexadecanoic acid + CoA <=> AMP + Palmitoyl-CoA + Diphosphate (R01280, EC 6.2.1.3). Catalysed by long-chain-fatty-acid---CoA ligase: PQ455_00005, PQ455_08880.
Primary alcohol <=> Aldehyde. Primary alcohol + NAD+ <=> Aldehyde + NADH + H+ (R00623, EC 1.1.1.1). Catalysed by S-(hydroxymethyl)glutathione dehydrogenase / alcohol dehydrogenase: PQ455_06670, PQ455_19300.
Aldehyde <=> Fatty acid. Aldehyde + NAD+ + H2O <=> Fatty acid + NADH + H+ (R00631, EC 1.2.1.3). Catalysed by aldehyde dehydrogenase (NAD+): PQ455_00675, PQ455_18140.
Oxidized rubredoxin => Reduced rubredoxin. 2 Reduced rubredoxin + NAD+ + H+ <=> 2 Oxidized rubredoxin + NADH (R02000, EC 1.18.1.3). Catalysed by 3-phenylpropionate/trans-cinnamate dioxygenase ferredoxin reductase component: PQ455_05285, PQ455_07860, PQ455_10965.

Modules complete in this genome
beta-Oxidation, acyl-CoA synthesis (M00086)
beta-Oxidation (M00087)
